Pathway: O-Antigen repeat unit biosynthesis - Enterococcus faecium Aus0085
KEGG pathway efau00542
Organism: Enterococcus faecium Aus0085 (Prokaryotes > Bacteria > Bacilli > Enterococcus)
Genes are placed on KEGG's reference pathway by orthology. The organism may not use every step.
Class: Metabolism > Glycan biosynthesis and metabolism

O-antigen is a repetitive glycan polymer synthesized as the most variable part in the lipopolysaccharide (LPS) biosynthesis (map00541). Structural diversity of O-antigen repeat units results from genetic diversity as summarized here for completely sequenced Escherichia coli genomes, many of which are for pathogenic strains.

Genes
EFAU085_00930: glycosyl transferase, group 4 family protein [K02851; EC 2.7.8.33, 2.7.8.35]
